# Cell cycle organisation > mitosis and meiosis > meiotic recombination > meiotic crossover > class II interference-insensitive crossover pathway

Organism: Digitaria exilis
Source: MapMan bin assignment (PLAZA 5.0)

Cell cycle organisation > mitosis and meiosis > meiotic recombination > meiotic crossover > class II interference-insensitive crossover pathway > MUS81-dependent pathway (5):
Dexi7B01G0021650, Dexi5A01G0038570, Dexi5A01G0038560, Dexi5A01G0038580, Dexi7A01G0020960

Cell cycle organisation > mitosis and meiosis > meiotic recombination > meiotic crossover > class II interference-insensitive crossover pathway > MUS81-independent pathway (10):
- Dexi4A01G0005250
- Dexi2A01G0032790
- Dexi4B01G0005650
- Dexi2A01G0003270
- Dexi2B01G0031560
- Dexi1B01G0000900
- Dexi1A01G0000970
- Dexi2B01G0031550
- Dexi2B01G0003090
- Dexi2A01G0032780

Cell cycle organisation > mitosis and meiosis > meiotic recombination > meiotic crossover > class II interference-insensitive crossover pathway > Holliday junction resolvase (GEN1) (2):
- Dexi2A01G0023680
- Dexi2B01G0022360

Cell cycle organisation > mitosis and meiosis > meiotic recombination > meiotic crossover > class II interference-insensitive crossover pathway > Holliday junction resolvase (SEND1) (2):
- Dexi5A01G0039260
- Dexi5B01G0038970

Identifier: 13.3.5.5.2
Parent bin: Cell cycle organisation > mitosis and meiosis > meiotic recombination > meiotic crossover
Child terms with annotated genes: Cell cycle organisation > mitosis and meiosis > meiotic recombination > meiotic crossover > class II interference-insensitive crossover pathway > MUS81-dependent pathway (5); Cell cycle organisation > mitosis and meiosis > meiotic recombination > meiotic crossover > class II interference-insensitive crossover pathway > MUS81-independent pathway (10); Cell cycle organisation > mitosis and meiosis > meiotic recombination > meiotic crossover > class II interference-insensitive crossover pathway > Holliday junction resolvase (GEN1) (2); Cell cycle organisation > mitosis and meiosis > meiotic recombination > meiotic crossover > class II interference-insensitive crossover pathway > Holliday junction resolvase (SEND1) (2)
